Organism: Morus notabilis
Source: PlantRegMap (part 1 of 3)
Method: promoter scan with the factor's binding motif, no further support

Genes with the motif in their promoter (6504):
L484_001053, L484_008516, L484_005592, L484_011024, L484_017647, L484_027695, L484_025030, L484_002369, L484_005131, L484_009054, L484_009311, L484_021313, L484_019493, L484_015001, L484_007774, L484_016208, L484_020556, L484_009178, L484_007092, L484_000451, L484_024910, L484_024866, L484_007853, L484_002348, L484_016189,
L484_020367, L484_011338, L484_027280, L484_026005, L484_021021, L484_025985, L484_004778, L484_018841, L484_025843, L484_000895, L484_027612, L484_027093, L484_024969, L484_001106, L484_012331, L484_009594, L484_017788, L484_018935, L484_006763, L484_014020, L484_012278, L484_020688, L484_025914, L484_005931, L484_025872,
L484_011093, L484_005249, L484_023147, L484_009128, L484_002571, L484_012442, L484_014817, L484_015298, L484_005163, L484_006622, L484_022354, L484_009915, L484_021555, L484_009324, L484_010120, L484_027631, L484_008039, L484_023049, L484_014068, L484_020949, L484_000853, L484_007102, L484_001124, L484_009828, L484_017863,
L484_026965, L484_023850, L484_024175, L484_020636, L484_015520, L484_018381, L484_027443, L484_003120, L484_008554, L484_026710, L484_009824, L484_022586, L484_018604, L484_010883, L484_023444, L484_023297, L484_015037, L484_026227, L484_009597, L484_012834, L484_004903, L484_024603, L484_021989, L484_007667, L484_017609,
L484_001168, L484_010766, L484_005553, L484_004505, L484_004782, L484_005224, L484_004855, L484_002909, L484_027903, L484_004362, L484_022484, L484_018239, L484_000847, L484_027226, L484_015563, L484_003411, L484_011269, L484_003284, L484_013254, L484_021891, L484_008542, L484_021257, L484_023700, L484_021557, L484_003216,
L484_007683, L484_020387, L484_019876, L484_003302, L484_028010, L484_014169, L484_018301, L484_018874, L484_013512, L484_020375, L484_001919, L484_009900, L484_021078, L484_027560, L484_015724, L484_015331, L484_003488, L484_017790, L484_009633, L484_019614, L484_022549, L484_018092, L484_026014, L484_027538, L484_025141,
L484_022465, L484_020653, L484_008465, L484_002673, L484_010037, L484_008545, L484_006990, L484_019874, L484_016741, L484_026229, L484_019486, L484_023527, L484_003202, L484_008085, L484_015444, L484_020799, L484_004003, L484_002858, L484_024107, L484_011087, L484_012406, L484_017520, L484_027530, L484_003414, L484_002253,
L484_027711, L484_021850, L484_002934, L484_020620, L484_026472, L484_013647, L484_014338, L484_026777, L484_015169, L484_027920, L484_003862, L484_005411, L484_024912, L484_001251, L484_014939, L484_010338, L484_007395, L484_010542, L484_009585, L484_003492, L484_007883, L484_018560, L484_003359, L484_012948, L484_020557,
GDSL, L484_003745, L484_007464, L484_004821, L484_023146, L484_002473, L484_027792, L484_002852, L484_007199, L484_016608, L484_006227, L484_021504, L484_000329, L484_021281, L484_020962, L484_004302, L484_021458, L484_012023, L484_022605, L484_021414, L484_026340, L484_025944, L484_009154, L484_014813, L484_009624,
L484_005500, L484_025316, L484_025014, L484_000199, L484_016184, L484_015191, L484_013089, L484_016927, L484_015982, L484_003888, L484_001825, L484_026656, L484_012613, L484_002813, L484_015842, L484_021224, L484_027277, L484_004364, L484_012360, L484_008701, L484_004045, L484_001231, L484_019421, L484_025271, L484_007716,
L484_020383, L484_010358, L484_025322, L484_019528, L484_022675, L484_000547, L484_014487, L484_012727, L484_016263, L484_014799, L484_019029, L484_010525, L484_017101, L484_008482, L484_009760, L484_023209, L484_013475, L484_002732, L484_010631, L484_015648, L484_026127, L484_013910, L484_002209, L484_022530, L484_020954,
L484_015995, L484_000358, L484_013071, L484_010807, L484_021103, L484_014291, L484_007830, L484_004404, L484_006847, L484_012204, L484_017566, L484_010207, L484_012652, L484_026486, L484_024053, L484_011264, L484_023462, L484_010215, L484_014517, L484_016758, L484_003466, L484_005130, L484_015894, L484_005075, L484_020271,
L484_019185, L484_024657, L484_010616, L484_016019, L484_006361, L484_006290, L484_016602, L484_023076, L484_005780, L484_023341, L484_025407, L484_005475, L484_021092, L484_005576, L484_000425, L484_004306, L484_018798, L484_018099, L484_026622, L484_017085, L484_012490, L484_012995, L484_016193, L484_015671, L484_017297,
L484_011344, L484_013568, L484_003047, L484_027659, L484_017857, L484_012395, L484_001024, L484_003882, L484_023313, L484_017701, L484_027433, L484_016320, L484_018995, L484_023135, L484_027248, L484_004322, L484_005296, L484_024330, L484_006555, L484_024999, L484_025912, L484_023045, L484_001196, L484_009687, L484_006149,
L484_011863, L484_005214, L484_005068, L484_019451, L484_010738, L484_023494, L484_023744, L484_026321, L484_018709, Heparanase-like, L484_015915, L484_016727, L484_024554, L484_019013, L484_011425, L484_022505, L484_015623, L484_011787, L484_021469, L484_014666, L484_016733, L484_002630, L484_015447, LRR, L484_018130,
L484_024082, L484_024976, L484_015828, L484_016937, L484_003675, L484_019031, L484_011869, L484_014181, L484_001098, L484_016171, L484_007375, L484_010977, L484_014650, L484_016180, L484_002496, L484_022774, L484_003583, L484_005090, L484_011105, L484_021629, L484_007823, L484_003281, L484_027255, L484_020254, L484_005371,
L484_020133, L484_007985, L484_027136, L484_021982, L484_015252, L484_009326, L484_008798, L484_019113, L484_021453, L484_014340, L484_010387, L484_023465, L484_010449, L484_014925, L484_023217, L484_011284, L484_023611, L484_013495, L484_016148, L484_000881, L484_017961, L484_019597, L484_021449, L484_009114, L484_017191,
L484_023235, L484_008461, L484_002388, L484_019273, L484_007494, L484_012318, L484_012590, L484_002238, L484_027642, L484_020999, Nitrate, L484_007625, L484_020837, L484_012027, L484_022508, CDPK-related, L484_024691, L484_013322, L484_016732, L484_005415, L484_024257, L484_023266, L484_011994, L484_009037, L484_023632,
L484_019165, L484_024095, L484_022158, L484_005083, L484_003997, L484_015692, L484_016902, L484_020471, L484_004715, L484_006546, L484_026953, L484_010508, L484_005179, L484_008939, L484_007907, L484_004455, L484_016683, L484_003972, L484_021837, L484_001359, L484_005015, L484_025159, L484_013096, L484_026431, L484_009470,
L484_004053, L484_001048, L484_017583, L484_006881, L484_019296, L484_024364, L484_003484, L484_016402, L484_010960, L484_000937, L484_010847, L484_015477, L484_022222, L484_011267, L484_017952, L484_021772, L484_009454, L484_018796, L484_023863, L484_013792, L484_023071, L484_025292, L484_024770, L484_001748, L484_008194,
L484_000818, L484_012465, L484_011567, L484_025567, L484_023713, L484_018067, L484_014532, L484_005046, L484_022131, L484_013674, L484_025744, L484_013926, L484_002243, L484_001698, Valine--tRNA, L484_013820, L484_006624, L484_022368, L484_003777, L484_010952, L484_005393, L484_022829, L484_002449, L484_011981, L484_012930,
L484_005939, L484_020422, L484_019311, L484_027287, L484_003708, L484_024401, L484_003145, L484_007949, L484_005660, L484_016293, L484_013214, L484_024708, L484_014552, L484_011815, L484_004004, L484_026560, L484_007634, L484_003915, L484_001764, L484_001721, L484_023295, L484_005760, L484_001113, L484_006620, L484_019895,
L484_021923, L484_003116, L484_026793, L484_017496, L484_027956, L484_019537, L484_010727, L484_005086, L484_027574, L484_016503, L484_011315, L484_019912, L484_015387, L484_007224, L484_023641, L484_015304, L484_002782, L484_022972, L484_002208, L484_025456, L484_026606, L484_018125, L484_019475, L484_001244, L484_012089,
L484_010219, L484_023775, L484_007787, L484_012460, L484_012029, L484_023551, L484_015216, L484_026987, L484_009564, L484_015221, L484_025845, L484_000187, L484_016347, L484_022110, L484_019205, L484_026104, L484_013360, L484_020091, F-box/kelch-repeat, L484_024114, L484_006592, L484_005648, L484_008827, L484_009149, L484_010406,
L484_013840, L484_017555, L484_018405, L484_016440, L484_023475, L484_007908, L484_019900, L484_013433, L484_011836, L484_008780, L484_000709, L484_008865, L484_025954, L484_019011, L484_009123, L484_016081, L484_022156, L484_001599, L484_023268, L484_005649, L484_010393, L484_008693, L484_024714, L484_006973, L484_019243,
L484_024113, L484_009886, L484_008736, L484_014513, L484_000366, L484_013364, L484_016044, L484_002760, L484_015616, L484_006886, L484_012769, L484_024301, L484_003716, L484_027493, L484_004028, L484_017114, L484_011013, L484_015365, L484_011375, L484_024568, L484_013732, L484_013463, L484_027237, L484_022382, L484_027824,
L484_007468, L484_000393, L484_027663, L484_024562, L484_018060, L484_021066, L484_015349, L484_019784, L484_017400, L484_013177, L484_013498, L484_009967, L484_027111, L484_023424, L484_001739, L484_010697, L484_003362, L484_013935, L484_010695, L484_025079, L484_017931, L484_023584, L484_007365, L484_019129, L484_001288,
L484_010365, L484_009403, L484_021779, L484_007308, L484_026667, L484_022871, L484_018180, L484_004239, L484_003668, L484_009885, L484_016989, L484_021260, L484_006918, L484_024390, L484_025679, L484_014097, L484_011274, L484_023156, L484_009714, L484_010678, L484_013583, L484_022485, L484_003300, L484_027992, L484_011796,
L484_005064, L484_026968, L484_007150, L484_003665, L484_017353, L484_017565, L484_017759, L484_014837, L484_024982, L484_012049, L484_006663, L484_017557, L484_023127, L484_012292, L484_017865, L484_021134, L484_008233, L484_018986, L484_013019, L484_018561, L484_019763, L484_004336, L484_014400, L484_005510, L484_024144,
L484_016285, L484_009973, L484_003030, L484_024986, L484_016491, L484_027181, L484_017516, L484_004279, L484_001693, L484_009023, L484_006604, L484_016749, L484_006776, L484_005731, L484_008750, L484_012899, L484_026355, L484_015650, L484_019758, L484_008530, L484_000489, L484_004625, L484_012495, L484_020270, L484_016952,
L484_023043, L484_015899, L484_003321, L484_017605, L484_012612, L484_016649, L484_026719, L484_013081, L484_015778, L484_000260, L484_003197, L484_004368, L484_007127, L484_018236, L484_015437, L484_002512, L484_025220, L484_014053, L484_012300, L484_012034, L484_009136, L484_022812, L484_022385, L484_002063, L484_003268,
L484_020292, L484_007008, L484_003458, L484_009875, L484_000911, L484_017836, L484_024393, L484_017087, L484_023022, L484_026758, L484_027653, L484_012212, L484_015394, L484_021789, L484_002641, L484_017488, L484_011592, L484_023417, L484_013851, L484_017058, L484_019137, L484_025517, L484_015290, L484_013039, L484_019531,
L484_026445, L484_007080, L484_023459, L484_027966, L484_002338, L484_014421, L484_012341, L484_021841, L484_020179, L484_013485, L484_003644, L484_002089, L484_025895, L484_010666, L484_025495, L484_027022, L484_019307, L484_010475, L484_017677, L484_000904, L484_020056, L484_023403, L484_004593, L484_026811, L484_010210,
L484_019315, L484_009596, L484_004859, L484_016895, L484_015125, L484_013401, L484_000399, L484_009534, L484_027279, L484_022345, L484_010765, L484_028072, L484_015036, L484_015076, L484_009608, L484_015432, L484_010320, L484_000805, L484_022525, L484_014369, L484_005247, L484_017078, L484_001521, L484_025280, L484_002194,
L484_021981, L484_017719, L484_005655, L484_001570, L484_027869, L484_025104, L484_027771, L484_013305, L484_005470, L484_011034, L484_006832, L484_012576, L484_012215, L484_003127, L484_011468, L484_013607, L484_003061, L484_002050, L484_025388, L484_009245, L484_014952, L484_022155, L484_017203, L484_026253, L484_002455,
L484_025508, L484_026266, L484_021336, L484_010123, L484_017463, L484_019103, L484_014994, L484_018767, L484_023752, L484_026101, L484_013337, L484_009414, L484_027399, L484_023086, L484_021026, L484_016761, L484_012896, L484_019600, L484_007084, L484_012986, L484_000987, L484_005682, L484_014757, L484_005652, L484_016290,
L484_018022, L484_007236, L484_018923, L484_013412, L484_003208, L484_013130, L484_013706, L484_009349, L484_018348, L484_009130, L484_014185, L484_026558, L484_021612, L484_002061, L484_027381, L484_005893, L484_000411, L484_020663, L484_002939, L484_003744, L484_016407, L484_019752, L484_015228, L484_024845, L484_013082,
L484_003159, L484_008451, Uncharacterized, L484_014777, L484_009300, L484_022581, L484_024163, L484_023795, L484_026037, L484_013442, L484_026626, L484_009995, L484_015073, L484_009550, L484_025092, L484_014348, L484_002776, L484_018302, L484_021016, L484_023771, L484_006765, L484_003211, L484_018471, L484_006145, L484_014313,
L484_023499, L484_026181, L484_002138, L484_006276, L484_022436, L484_006365, L484_005400, L484_000372, L484_023500, L484_017608, L484_007253, L484_008620, L484_017900, L484_019869, L484_024788, L484_022838, L484_007144, L484_016600, L484_010021, L484_012165, L484_011030, L484_014879, L484_014122, L484_004528, L484_025825,
L484_018454, L484_010324, L484_012771, L484_015014, L484_024658, L484_020155, L484_017407, L484_025473, L484_012764, L484_018696, L484_015467, L484_011490, L484_026481, L484_014262, L484_003964, L484_006129, L484_010776, L484_021386, L484_004178, L484_011219, L484_023070, L484_022738, L484_008111, L484_018927, L484_022714,
L484_027265, L484_003178, L484_006274, L484_023354, L484_015334, L484_022035, L484_015010, L484_008343, L484_019422, L484_006387, L484_010423, L484_016075, L484_006609, L484_025167, L484_026695, L484_025824, L484_017184, L484_027333, L484_019652, L484_014504, L484_021300, L484_026088, L484_000770, L484_026311, L484_019847,
L484_000634, L484_008822, L484_025330, L484_010075, L484_025925, L484_018472, L484_007828, L484_025255, L484_026260, L484_006789, L484_012626, L484_009770, L484_023345, L484_021683, L484_000880, L484_012566, L484_008908, L484_004085, L484_002676, L484_008193, L484_006614, L484_027796, L484_011474, L484_013320, L484_010676,
L484_011792, L484_014428, L484_016107, L484_004241, L484_018057, L484_009218, L484_027008, L484_022648, L484_013441, L484_005497, L484_004745, L484_017234, L484_010741, L484_017678, L484_023133, L484_003934, L484_003776, L484_009909, L484_001356, L484_013488, L484_017980, L484_020528, L484_013855, L484_001985, L484_005157,
L484_022599, L484_005887, L484_010042, L484_023621, L484_021663, L484_011278, L484_018698, L484_002079, L484_003225, L484_003146, L484_003409, L484_014243, L484_024669, L484_004016, L484_013994, L484_009513, L484_015529, L484_013182, L484_007089, L484_006424, L484_014698, L484_009051, L484_013750, L484_012915, L484_010929,
L484_011217, L484_003552, L484_024555, L484_027935, L484_000562, L484_020175, L484_024295, L484_004092, L484_004024, L484_002035, L484_007958, L484_013529, L484_004453, L484_014996, L484_014295, L484_027962, L484_001916, L484_020442, L484_016058, L484_009727, L484_012494, L484_015526, L484_006359, L484_024804, L484_020926,
L484_003944, L484_003930, L484_001052, L484_021081, L484_014347, L484_027139, L484_008956, L484_006909, L484_013088, L484_002758, MATE, L484_020470, L484_010816, L484_020088, L484_001845, L484_005786, L484_011127, L484_018795, L484_020413, L484_008687, L484_000194, L484_010262, L484_002581, L484_017968, L484_025249,
L484_014357, L484_008221, L484_006891, L484_014582, L484_023432, L484_009000, L484_013739, L484_013657, L484_016524, L484_000808, L484_003917, L484_003334, L484_016035, Myosin-J, L484_011266, L484_026671, L484_025266, L484_011487, L484_015741, L484_019050, L484_020772, L484_008733, L484_014754, L484_019996, L484_015380,
L484_006056, L484_022806, L484_005420, L484_003896, L484_024395, L484_023052, L484_015611, L484_020943, L484_022358, L484_014480, L484_003497, L484_002234, L484_016780, L484_013717, L484_001055, L484_001272, L484_026477, L484_012031, L484_006195, L484_005278, L484_024784, L484_011651, L484_020824, L484_025123, L484_027083,
L484_014914, L484_003126, L484_003526, L484_003252, L484_004498, L484_026204, L484_000463, L484_015644, L484_021029, L484_003063, L484_008713, L484_002865, L484_003164, L484_012872, L484_014531, L484_026998, L484_011785, L484_007640, L484_012623, L484_006427, L484_024503, L484_015631, L484_021791, L484_018334, L484_007746,
L484_003709, L484_023978, L484_003451, L484_028007, L484_007117, L484_002851, L484_002582, L484_017357, L484_023806, L484_024258, L484_011899, L484_010850, L484_009448, L484_013252, L484_010549, L484_017947, L484_027763, L484_008260, L484_006207, L484_012544, L484_008671, L484_010980, L484_023977, L484_020589, L484_010518,
L484_027617, L484_011945, L484_022622, L484_024938, L484_002247, L484_017817, L484_011496, L484_018017, L484_002784, L484_010732, L484_012308, L484_006117, L484_027651, L484_017718, L484_027690, L484_002536, Homeobox, L484_000012, L484_000412, L484_004263, L484_018312, L484_027060, L484_002264, L484_019565, L484_006444,
L484_026669, L484_016511, L484_024110, L484_015064, L484_004480, L484_027056, L484_020358, L484_001400, L484_026336, L484_022502, L484_001629, L484_021290, L484_007678, L484_011286, L484_015800, L484_022135, L484_009647, L484_005142, L484_008363, L484_013593, L484_002639, L484_000885, L484_003779, L484_018231, L484_012772,
L484_023222, L484_020273, L484_013869, L484_025356, L484_017260, L484_010782, L484_017740, L484_001827, L484_025760, L484_027369, L484_012765, L484_009273, L484_017486, L484_023613, L484_010873, L484_012285, L484_008229, L484_010630, L484_018582, L484_024809, L484_015775, L484_026809, L484_013533, L484_018597, L484_020024,
L484_018484, L484_024408, L484_012862, L484_020986, L484_011901, L484_003609, L484_022079, L484_022194, L484_020761, L484_018729, L484_006161, L484_003045, L484_021843, L484_015820, L484_015934, L484_026443, L484_011184, L484_023948, L484_017776, L484_004441, L484_014588, L484_024302, L484_016342, L484_009579, L484_004058,
L484_020687, L484_019038, L484_017691, L484_015474, L484_024270, L484_027644, L484_017887, L484_014402, L484_013070, L484_021011, L484_011752, L484_017235, L484_016487, L484_022044, L484_009677, L484_025500, L484_011595, L484_002026, L484_010935, L484_018439, L484_006130, L484_002882, L484_007427, L484_004852, L484_005937,
L484_016825, L484_002212, L484_021157, L484_007046, L484_016786, L484_004711, L484_012588, L484_021757, L484_020671, L484_017187, L484_006042, L484_011230, L484_027476, L484_019297, L484_021435, L484_018283, L484_012083, L484_008345, L484_002023, L484_013719, L484_003207, L484_022917, L484_016238, L484_022180, L484_004846,
L484_019007, L484_017301, L484_008049, L484_020751, L484_004760, L484_006610, L484_017037, L484_009568, L484_027584, L484_026820, L484_027497, L484_015283, L484_006307, L484_020744, L484_006295, L484_022232, L484_006079, L484_011017, L484_006452, L484_007627, L484_012317, L484_004816, L484_008650, L484_024317, L484_004230,
L484_023625, L484_024120, L484_000070, L484_027801, L484_017953, L484_024446, L484_013118, L484_002593, L484_021645, L484_003242, L484_008643, L484_013779, L484_019301, L484_018963, L484_026918, L484_001371, L484_020322, L484_000487, L484_007862, L484_017722, L484_009189, L484_014160, L484_002686, L484_000577, L484_020180,
L484_001880, L484_017551, L484_023415, L484_013722, L484_026745, L484_012091, L484_007672, L484_012259, L484_002619, L484_001564, L484_010456, L484_023250, L484_006057, L484_006946, L484_021486, L484_010506, L484_002953, L484_005031, L484_007373, L484_006414, L484_013517, L484_008759, L484_004457, L484_009105, L484_011466,
L484_002921, L484_003886, L484_020568, L484_017377, L484_007014, L484_025663, L484_002609, L484_005230, L484_008394, L484_010498, L484_015140, L484_002151, L484_023711, L484_019761, L484_000535, L484_017180, L484_023480, L484_009854, L484_015329, L484_016144, L484_000941, L484_010923, L484_005746, L484_023283, L484_000582,
L484_023035, L484_025132, L484_028048, L484_016095, L484_013302, L484_006958, L484_001460, L484_021095, L484_025606, L484_005135, L484_020014, L484_021538, L484_027953, L484_016652, L484_003806, L484_007988, L484_028022, L484_009295, L484_026068, L484_019488, L484_005191, L484_009462, L484_013987, L484_025242, L484_024856,
L484_017090, L484_015936, L484_022233, L484_001260, L484_003413, L484_010945, L484_019631, Potassium, L484_026162, L484_008859, L484_019164, 60S, L484_012595, L484_002188, L484_012450, L484_027671, L484_027765, L484_001533, L484_009120, L484_007692, L484_024565, L484_006714, L484_000607, L484_019014, L484_027317,
L484_016092, L484_019858, L484_011878, L484_014670, L484_015418, L484_021932, L484_025019, Bifunctional, L484_020473, L484_015316, Mitochondrial, L484_007066, L484_023619, L484_017211, L484_025962, L484_007604, L484_021782, L484_002233, L484_013863, L484_012585, L484_027894, L484_000154, L484_013004, L484_019278, L484_014452,
L484_017462, L484_007590, L484_007665, L484_003973, L484_024003, L484_007255, L484_006770, L484_025233, L484_026013, L484_016088, L484_018172, L484_009327, L484_002730, L484_020678, L484_001111, L484_007336, L484_002010, L484_011018, L484_000143, L484_001395, L484_014386, L484_026019, L484_019680, L484_000162, L484_021278,
L484_005805, L484_016520, L484_017337, L484_005989, L484_012559, L484_016424, L484_027859, L484_027893, L484_008569, L484_002344, L484_026800, L484_014829, L484_026498, L484_027036, L484_012103, L484_001364, L484_010517, L484_020137, L484_011303, L484_027452, L484_003880, L484_010490, L484_020821, L484_006583, L484_014427,
L484_001999, L484_019403, L484_005859, L484_017086, L484_001663, L484_010561, L484_024529, L484_023093, L484_015668, L484_025897, L484_027341, L484_012149, L484_020715, L484_000675, L484_001609, L484_016344, L484_006469, L484_002703, L484_004310, L484_003768, L484_016032, L484_026199, L484_019515, L484_005795, L484_009183,
L484_026080, L484_014335, L484_012817, L484_005954, L484_002091, L484_010932, L484_008467, L484_021990, L484_015647, L484_017020, L484_001110, L484_002923, L484_023974, L484_022541, L484_021450, L484_023857, L484_021855, L484_001671, L484_006727, L484_007661, L484_020918, L484_018808, L484_015152, L484_006495, L484_002311,
L484_025136, L484_017368, L484_008755, L484_003631, L484_001838, L484_011526, L484_008945, L484_022540, L484_019848, L484_010442, L484_009518, L484_017501, L484_025582, L484_002781, L484_027191, L484_001399, L484_010818, L484_020343, L484_008474, L484_008851, L484_022027, L484_023234, L484_000386, L484_004538, L484_021320,
L484_013447, L484_014029, L484_018446, L484_010681, L484_025704, L484_024727, L484_013374, L484_017204, L484_010418, L484_002860, L484_025746, L484_020595, L484_021955, L484_020724, L484_004235, L484_020896, L484_004067, L484_000576, L484_012941, L484_014296, L484_005776, L484_009969, L484_000737, L484_018103, L484_014383,
L484_008883, L484_004315, L484_027168, L484_023420, L484_008933, L484_007095, L484_021500, L484_019527, L484_021642, L484_011699, L484_017068, L484_014839, L484_003860, L484_004655, L484_023687, L484_014360, L484_024689, L484_021795, L484_005265, L484_022732, L484_026949, L484_002130, L484_018875, L484_006515, L484_017967,
L484_002049, L484_020404, L484_003916, L484_024616, L484_013947, L484_020925, L484_027622, L484_010155, L484_008088, L484_018638, L484_019172, L484_009398, L484_017675, L484_016720, L484_004370, L484_012898, L484_015988, L484_003433, L484_025757, L484_023119, L484_016253, L484_013555, L484_020032, L484_005193, L484_006033,
L484_013183, L484_021546, L484_003365, L484_008266, L484_006662, L484_000420, L484_009880, L484_007141, L484_014037, L484_007846, L484_010793, L484_026029, L484_019091, L484_010579, L484_005842, L484_016829, L484_003743, L484_001389, L484_022144, L484_025714, L484_027892, L484_017944, L484_011874, L484_019250, L484_013085,
L484_015704, L484_014209, L484_001981, L484_018005, L484_009209, L484_024709, L484_006232, L484_021869, L484_022986, L484_022504, L484_022973, L484_025373, L484_011168, L484_000376, L484_026956, L484_021369, L484_010444, L484_013434, L484_013621, L484_010819, L484_025871, L484_024518, L484_008120, L484_005148, L484_026280,
L484_018730, L484_020010, L484_011825, L484_020679, L484_016396, L484_005524, L484_007763, L484_008950, L484_018936, L484_009788, L484_027234, L484_019901, L484_011215, L484_000995, L484_001867, L484_025177, L484_016013, L484_002404, L484_024805, L484_023118, L484_006846, L484_008450, L484_000736, L484_022733, L484_020173,
L484_014459, L484_008234, L484_008211, L484_019697, L484_009719, L484_007966, L484_012387, L484_018618, L484_027870, L484_003808, L484_027812, L484_011435, L484_002525, L484_021161, L484_019159, L484_010452, L484_016540, L484_006611, L484_004748, L484_016589, L484_028015, L484_010156, L484_012239, L484_013817, L484_023419,
L484_013806, L484_016195, L484_025319, L484_015912, L484_014899, L484_001751, L484_017533, L484_024336, L484_019703, L484_015771, L484_009390, L484_024777, L484_006841, L484_026686, L484_004214, L484_018487, L484_007205, L484_021849, L484_013876, L484_007563, L484_026787, L484_019317, L484_004119, L484_002051, L484_018448,
L484_024255, L484_003805, L484_020852, L484_010087, L484_027831, L484_024542, L484_002315, L484_008706, L484_019808, L484_007940, L484_018511, L484_024138, L484_009815, L484_000999, L484_009422, L484_019274, L484_004594, L484_026296, L484_006641, L484_026043, L484_009629, L484_027239, L484_025803, L484_007606, L484_024724,
L484_021750, L484_025027, L484_022644, L484_021267, L484_003500, L484_021777, L484_027128, L484_001301, L484_018607, L484_007748, L484_011895, L484_026251, L484_027348, L484_008082, L484_009147, L484_028000, L484_007397, L484_002418, L484_014363, L484_018210, L484_016547, L484_007905, L484_006530, L484_022453, L484_011741,
L484_008526, L484_010420, L484_026460, L484_003131, L484_014159, L484_004574, L484_015155, L484_006501, L484_016198, L484_026569, TPR, L484_014474, L484_007629, L484_018659, L484_006527, L484_008561, L484_020475, L484_020628, L484_007757, L484_027639, L484_022596, L484_025023, L484_023328, L484_006205, L484_016099,
L484_024922, L484_003738, L484_018675, L484_001381, L484_027567, L484_026320, L484_017758, L484_013725, L484_008397, L484_012919, L484_013483, L484_024703, L484_027915, L484_019937, L484_001864, L484_004010, L484_004418, L484_017365, L484_011437, L484_006750, L484_000138, L484_011089, L484_019765, L484_014653, L484_009258,
L484_000097, L484_017646, L484_017376, L484_027942, L484_027716, L484_012347, L484_019373, L484_010685, L484_007878, L484_021490, L484_017896, L484_025144, L484_004341, L484_027858, L484_012047, L484_004252, L484_002005, L484_011091, L484_000308, L484_014562, L484_019532, L484_022777, L484_002650, L484_001137, L484_003410,
L484_004611, L484_024772, L484_021665, L484_016287, L484_026766, L484_008723, L484_007096, L484_018933, L484_003587, L484_004968, L484_013080, L484_009377, L484_001212, L484_019318, L484_019563, L484_008330, L484_017147, L484_017212, L484_005418, L484_016534, L484_009261, L484_006303, L484_019322, L484_014065, L484_023652,
L484_008539, L484_003305, L484_011704, L484_009669, L484_014886, L484_012971, L484_020253, L484_018925, L484_008240, L484_001878, L484_013414, L484_013452, L484_025490, L484_013951, L484_012982, L484_024730, L484_010704, L484_015801, L484_016537, L484_013894, L484_011889, L484_001378, L484_011179, L484_026799, L484_021784,
L484_027521, L484_011201, Germin-like, L484_024157, L484_009016, L484_006257, L484_007557, L484_013194, L484_023703, L484_004857, L484_027282, L484_001643, L484_023166, L484_007772, L484_018673, L484_022214, L484_004810, L484_025251, L484_023536, L484_004603, L484_009519, L484_021807, L484_003456, L484_000276, L484_013846,
L484_011574, L484_024664, L484_008677, L484_009896, L484_022378, L484_013499, L484_000286, L484_020734, L484_013656, L484_005529, L484_017891, L484_012194, L484_019497, L484_001943, L484_025591, L484_014546, L484_016430, L484_020830, L484_008433, L484_014464, L484_005600, L484_015558, L484_018157, L484_012176, L484_026256,
L484_005851, L484_025575, L484_016746, L484_004269, L484_003673, L484_022344, L484_012575, L484_026288, L484_005459, L484_027138, L484_006217, L484_024243, L484_000774, L484_009358, L484_006219, L484_005704, L484_004133, L484_003929, L484_025389, L484_009530, L484_010665, L484_004191, L484_009717, L484_012602, L484_022187,
L484_020346, L484_017706, L484_024823, L484_008905, L484_015914, L484_018322, L484_014142, L484_014973, L484_005283, L484_017146, L484_006250, L484_024921, L484_011623, L484_003525, L484_005672, L484_006899, L484_022386, L484_007268, L484_003399, L484_004530, L484_003747, L484_019135, L484_014623, L484_021491, L484_012496

Regulon: L484_008109 targets
